A KEGG organism pathway
Organism: Candidatus Nitrosotenuis cloacae (Prokaryotes > Archaea > Nitrososphaerota > Nitrosotenuis)
Genes are placed on KEGG's reference pathway by orthology. The organism may not use every step.

## Genes
- SU86_008975: proteasome subunit alpha [K03432; EC 3.4.25.1]
- SU86_002175: proteasome subunit alpha [K03432; EC 3.4.25.1]
- SU86_006325: proteasome subunit beta [K03433; EC 3.4.25.1]
- SU86_002720: proteasome subunit beta [K03433; EC 3.4.25.1]

Name of this pathway: Proteasome - Candidatus Nitrosotenuis cloacae
KEGG pathway tah03050
Class: Genetic Information Processing > Folding, sorting and degradation
